Exopolysaccharide biosynthesis - Obesumbacterium proteus
KEGG pathway opo00543
Organism: Obesumbacterium proteus (Prokaryotes > Bacteria > Enterobacteria > Obesumbacterium)
Projected from a reference pathway through KEGG orthologs, so not all of it need apply to this organism.
Class: Metabolism > Glycan biosynthesis and metabolism

Extracellular polysaccharides or exopolysaccharides (EPS) are diverse macromolecules synthesized by microorganisms and secreted into the surrounding environment. Major parts of biofilms for bacterial communities are formed by exopolysaccharides, such as colonic acid, alginate, Psl polysaccharide, poly-N-acetyl-glucosamine and vibrio polysaccharide. Other examples of EPSs include amylovoran and stewartan in plant-pathogenic bacteria, as well as industrially used xanthan.

Genes:
  DSM2777_08130: serine acetyltransferase [K03819; EC 2.3.1.-]
  DSM2777_02305: undecaprenyl-phosphate alpha-N-acetylglucosaminyl 1-phosphate transferase [K02851; EC 2.7.8.33, 2.7.8.35]
  DSM2777_02250: lipopolysaccharide N-acetylmannosaminouronosyltransferase [K02852; EC 2.4.1.180]
  DSM2777_02260: 4-alpha-L-fucosyltransferase [K12582; EC 2.4.1.325]
  DSM2777_12525: poly-beta-1,6 N-acetyl-D-glucosamine synthase [K11936; EC 2.4.1.-]
  cysE (DSM2777_03280): serine O-acetyltransferase [K00640; EC 2.3.1.30]
